Organism: Arabidopsis thaliana
Source: MapMan bin assignment (MapMan store resource 532)

Genes assigned to this bin (1):
- BASL (breaking of asymmetry in the stomatal lineage)

MapMan bin: Cell division > asymmetric cell division > polarity scaffold protein (BASL)
Identifier: 13.8.2
Parent bin: Cell division > asymmetric cell division
